Protein export - Candidatus Caldatribacterium saccharofermentans GBS
KEGG pathway csah03060
Organism: Candidatus Caldatribacterium saccharofermentans GBS (Prokaryotes > Bacteria > Atribacterota > Atribacterales)
Derived from the reference map by orthology, which does not show that the pathway is active here.
Only part of this genome's gene assignments is listed here.
Class: Genetic Information Processing > Folding, sorting and degradation

The protein export is the active transport of proteins from the cytoplasm to the exterior of the cell, or to the periplasmic compartment in Gram-negative bacteria. The sec dependent pathway is the general protein export system that transports newly synthesized proteins into or across the cell membrane. The translocation channel is formed from a conserved trimeric membrane protein complex, called the Sec61/SecY complex. The twin-arginine translocation (Tat) pathway is another protein transport system that transports folded proteins in bacteria, archaea, and chloroplasts. Many Tat systems comprise three functionally different membrane proteins, TatA, TatB, and TatC, but TatA and TatE seem to have overlapping functions, with TatA having by far the more important role.

## Genes
* secG (ACPT9Q_01220): preprotein translocase subunit SecG [K03075]
